Organism: Oryza sativa ssp. indica
Source: MapMan bin assignment (PLAZA 5.0)

Tryptophan N-monooxygenase (1):
OsR498G0306410000.01

MapMan bin: Clade-specific metabolism > Brassicaceae > glucosinolate biosynthesis > benzenic and indolic core structure
Identifier: 30.1.1.6
Parent bin: Clade-specific metabolism > Brassicaceae > glucosinolate biosynthesis
Child terms with annotated genes: Clade-specific metabolism > Brassicaceae > glucosinolate biosynthesis > benzenic and indolic core structure > tryptophan N-monooxygenase (1)
